Fatty acid degradation - Pectobacterium polonicum
KEGG pathway ppoo00071
Organism: Pectobacterium polonicum (Prokaryotes > Bacteria > Enterobacteria > Pectobacterium)
Genes are placed on KEGG's reference pathway by orthology. The organism may not use every step.
Only part of this genome's gene assignments is listed here.
Class: Metabolism > Lipid metabolism

beta-Oxidation (module M00087, complete in this genome):
1. Palmitoyl-CoA => trans-Hexadec-2-enoyl-CoA. Palmitoyl-CoA + FAD <=> trans-Hexadec-2-enoyl-CoA + FADH2 (R01279, EC 1.3.99.-). Catalysed by acyl-CoA dehydrogenase: fadE (LW347_16685).
2. trans-Hexadec-2-enoyl-CoA <=> (S)-3-Hydroxyhexadecanoyl-CoA. (S)-3-Hydroxyhexadecanoyl-CoA <=> trans-Hexadec-2-enoyl-CoA + H2O (R04738, EC 4.2.1.17). Catalysed by 3-hydroxyacyl-CoA dehydrogenase / enoyl-CoA hydratase / 3-hydroxybutyryl-CoA epimerase: fadJ (LW347_14430); 3-hydroxyacyl-CoA dehydrogenase / enoyl-CoA hydratase / 3-hydroxybutyryl-CoA epimerase / enoyl-CoA isomerase: fadB (LW347_01220).
3. (S)-3-Hydroxyhexadecanoyl-CoA <=> 3-Oxopalmitoyl-CoA. (S)-3-Hydroxyhexadecanoyl-CoA + NAD+ <=> 3-Oxopalmitoyl-CoA + NADH + H+ (R04737, EC 1.1.1.35). Catalysed by 3-hydroxyacyl-CoA dehydrogenase / enoyl-CoA hydratase / 3-hydroxybutyryl-CoA epimerase: fadJ; 3-hydroxyacyl-CoA dehydrogenase / enoyl-CoA hydratase / 3-hydroxybutyryl-CoA epimerase / enoyl-CoA isomerase: fadB.
4. 3-Oxopalmitoyl-CoA <=> Tetradecanoyl-CoA + Acetyl-CoA. Tetradecanoyl-CoA + Acetyl-CoA <=> CoA + 3-Oxopalmitoyl-CoA (R03991, EC 2.3.1.16). Catalysed by acetyl-CoA acyltransferase: fadA (LW347_01215), fadI (LW347_14435).
5. Tetradecanoyl-CoA => trans-Tetradec-2-enoyl-CoA. Tetradecanoyl-CoA + FAD <=> trans-Tetradec-2-enoyl-CoA + FADH2 (R03990, EC 1.3.99.-). Catalysed by acyl-CoA dehydrogenase: fadE.
6. trans-Tetradec-2-enoyl-CoA <=> (S)-3-Hydroxytetradecanoyl-CoA. (S)-3-Hydroxytetradecanoyl-CoA <=> trans-Tetradec-2-enoyl-CoA + H2O (R04740, EC 4.2.1.17). Catalysed by 3-hydroxyacyl-CoA dehydrogenase / enoyl-CoA hydratase / 3-hydroxybutyryl-CoA epimerase: fadJ; 3-hydroxyacyl-CoA dehydrogenase / enoyl-CoA hydratase / 3-hydroxybutyryl-CoA epimerase / enoyl-CoA isomerase: fadB.
7. (S)-3-Hydroxytetradecanoyl-CoA <=> 3-Oxotetradecanoyl-CoA. (S)-3-Hydroxytetradecanoyl-CoA + NAD+ <=> 3-Oxotetradecanoyl-CoA + NADH (R04739, EC 1.1.1.35). Catalysed by 3-hydroxyacyl-CoA dehydrogenase / enoyl-CoA hydratase / 3-hydroxybutyryl-CoA epimerase: fadJ; 3-hydroxyacyl-CoA dehydrogenase / enoyl-CoA hydratase / 3-hydroxybutyryl-CoA epimerase / enoyl-CoA isomerase: fadB.
8. 3-Oxotetradecanoyl-CoA <=> Lauroyl-CoA + Acetyl-CoA. Lauroyl-CoA + Acetyl-CoA <=> CoA + 3-Oxotetradecanoyl-CoA (R03858, EC 2.3.1.16). Catalysed by acetyl-CoA acyltransferase: fadA, fadI.
9. Lauroyl-CoA => 2-trans-Dodecenoyl-CoA. Lauroyl-CoA + FAD <=> 2-trans-Dodecenoyl-CoA + FADH2 (R03857, EC 1.3.99.-). Catalysed by acyl-CoA dehydrogenase: fadE.
10. 2-trans-Dodecenoyl-CoA <=> (S)-3-Hydroxydodecanoyl-CoA. (S)-3-Hydroxydodecanoyl-CoA <=> 2-trans-Dodecenoyl-CoA + H2O (R04170, EC 4.2.1.17). Catalysed by 3-hydroxyacyl-CoA dehydrogenase / enoyl-CoA hydratase / 3-hydroxybutyryl-CoA epimerase: fadJ; 3-hydroxyacyl-CoA dehydrogenase / enoyl-CoA hydratase / 3-hydroxybutyryl-CoA epimerase / enoyl-CoA isomerase: fadB.
11. (S)-3-Hydroxydodecanoyl-CoA <=> 3-Oxododecanoyl-CoA. (S)-3-Hydroxydodecanoyl-CoA + NAD+ <=> 3-Oxododecanoyl-CoA + NADH + H+ (R04741, EC 1.1.1.35). Catalysed by 3-hydroxyacyl-CoA dehydrogenase / enoyl-CoA hydratase / 3-hydroxybutyryl-CoA epimerase: fadJ; 3-hydroxyacyl-CoA dehydrogenase / enoyl-CoA hydratase / 3-hydroxybutyryl-CoA epimerase / enoyl-CoA isomerase: fadB.
12. 3-Oxododecanoyl-CoA <=> Decanoyl-CoA + Acetyl-CoA. Decanoyl-CoA + Acetyl-CoA <=> CoA + 3-Oxododecanoyl-CoA (R04742, EC 2.3.1.16). Catalysed by acetyl-CoA acyltransferase: fadA, fadI.
13. Decanoyl-CoA => trans-Dec-2-enoyl-CoA. Decanoyl-CoA + FAD <=> trans-Dec-2-enoyl-CoA + FADH2 (R04754, EC 1.3.99.-). Catalysed by acyl-CoA dehydrogenase: fadE.
14. trans-Dec-2-enoyl-CoA <=> (S)-Hydroxydecanoyl-CoA. (S)-Hydroxydecanoyl-CoA <=> trans-Dec-2-enoyl-CoA + H2O (R04744, EC 4.2.1.17). Catalysed by 3-hydroxyacyl-CoA dehydrogenase / enoyl-CoA hydratase / 3-hydroxybutyryl-CoA epimerase: fadJ; 3-hydroxyacyl-CoA dehydrogenase / enoyl-CoA hydratase / 3-hydroxybutyryl-CoA epimerase / enoyl-CoA isomerase: fadB.
15. (S)-Hydroxydecanoyl-CoA <=> 3-Oxodecanoyl-CoA. Reaction R04743.
16. 3-Oxodecanoyl-CoA <=> Octanoyl-CoA + Acetyl-CoA. Octanoyl-CoA + Acetyl-CoA <=> CoA + 3-Oxodecanoyl-CoA (R03778, EC 2.3.1.16). Catalysed by acetyl-CoA acyltransferase: fadA, fadI.
17. Octanoyl-CoA => trans-Oct-2-enoyl-CoA. Octanoyl-CoA + FAD <=> trans-Oct-2-enoyl-CoA + FADH2 (R03777, EC 1.3.99.-). Catalysed by acyl-CoA dehydrogenase: fadE.
18. trans-Oct-2-enoyl-CoA <=> (S)-3-Hydroxyoctanoyl-CoA. (S)-3-Hydroxyoctanoyl-CoA <=> trans-Oct-2-enoyl-CoA + H2O (R04746, EC 4.2.1.17). Catalysed by 3-hydroxyacyl-CoA dehydrogenase / enoyl-CoA hydratase / 3-hydroxybutyryl-CoA epimerase: fadJ; 3-hydroxyacyl-CoA dehydrogenase / enoyl-CoA hydratase / 3-hydroxybutyryl-CoA epimerase / enoyl-CoA isomerase: fadB.
19. (S)-3-Hydroxyoctanoyl-CoA <=> 3-Oxooctanoyl-CoA. (S)-3-Hydroxyoctanoyl-CoA + NAD+ <=> 3-Oxooctanoyl-CoA + NADH + H+ (R04745, EC 1.1.1.35). Catalysed by 3-hydroxyacyl-CoA dehydrogenase / enoyl-CoA hydratase / 3-hydroxybutyryl-CoA epimerase: fadJ; 3-hydroxyacyl-CoA dehydrogenase / enoyl-CoA hydratase / 3-hydroxybutyryl-CoA epimerase / enoyl-CoA isomerase: fadB.
20. 3-Oxooctanoyl-CoA <=> Hexanoyl-CoA + Acetyl-CoA. Hexanoyl-CoA + Acetyl-CoA <=> CoA + 3-Oxooctanoyl-CoA (R04747, EC 2.3.1.16). Catalysed by acetyl-CoA acyltransferase: fadA, fadI.
21. Hexanoyl-CoA => trans-Hex-2-enoyl-CoA. Hexanoyl-CoA + FAD <=> trans-Hex-2-enoyl-CoA + FADH2 (R04751, EC 1.3.99.-). Catalysed by acyl-CoA dehydrogenase: fadE.
22. trans-Hex-2-enoyl-CoA <=> (S)-Hydroxyhexanoyl-CoA. (S)-Hydroxyhexanoyl-CoA <=> trans-Hex-2-enoyl-CoA + H2O (R04749, EC 4.2.1.17). Catalysed by 3-hydroxyacyl-CoA dehydrogenase / enoyl-CoA hydratase / 3-hydroxybutyryl-CoA epimerase: fadJ; 3-hydroxyacyl-CoA dehydrogenase / enoyl-CoA hydratase / 3-hydroxybutyryl-CoA epimerase / enoyl-CoA isomerase: fadB.
23. (S)-Hydroxyhexanoyl-CoA <=> 3-Oxohexanoyl-CoA. (S)-Hydroxyhexanoyl-CoA + NAD+ <=> 3-Oxohexanoyl-CoA + NADH + H+ (R04748, EC 1.1.1.35). Catalysed by 3-hydroxyacyl-CoA dehydrogenase / enoyl-CoA hydratase / 3-hydroxybutyryl-CoA epimerase: fadJ; 3-hydroxyacyl-CoA dehydrogenase / enoyl-CoA hydratase / 3-hydroxybutyryl-CoA epimerase / enoyl-CoA isomerase: fadB.
24. 3-Oxohexanoyl-CoA <=> Butanoyl-CoA + Acetyl-CoA. Acetyl-CoA + Butanoyl-CoA <=> CoA + 3-Oxohexanoyl-CoA (R01177, EC 2.3.1.16, 2.3.1.9). Catalysed by acetyl-CoA C-acetyltransferase: LW347_06405; acetyl-CoA acyltransferase: fadA, fadI.
25. Butanoyl-CoA => Crotonoyl-CoA. Butanoyl-CoA + FAD <=> FADH2 + Crotonoyl-CoA (R01175, EC 1.3.99.-). Catalysed by acyl-CoA dehydrogenase: fadE.
26. Crotonoyl-CoA <=> (S)-3-Hydroxybutanoyl-CoA. (S)-3-Hydroxybutanoyl-CoA <=> Crotonoyl-CoA + H2O (R03026, EC 4.2.1.17). Catalysed by 3-hydroxyacyl-CoA dehydrogenase / enoyl-CoA hydratase / 3-hydroxybutyryl-CoA epimerase: fadJ; 3-hydroxyacyl-CoA dehydrogenase / enoyl-CoA hydratase / 3-hydroxybutyryl-CoA epimerase / enoyl-CoA isomerase: fadB.
27. (S)-3-Hydroxybutanoyl-CoA <=> Acetoacetyl-CoA. (S)-3-Hydroxybutanoyl-CoA + NAD+ <=> Acetoacetyl-CoA + NADH + H+ (R01975, EC 1.1.1.35). Catalysed by 3-hydroxyacyl-CoA dehydrogenase / enoyl-CoA hydratase / 3-hydroxybutyryl-CoA epimerase: fadJ; 3-hydroxyacyl-CoA dehydrogenase / enoyl-CoA hydratase / 3-hydroxybutyryl-CoA epimerase / enoyl-CoA isomerase: fadB.
28. Acetoacetyl-CoA <=> Acetyl-CoA. 2 Acetyl-CoA <=> CoA + Acetoacetyl-CoA (R00238, EC 2.3.1.16, 2.3.1.9). Catalysed by acetyl-CoA C-acetyltransferase: LW347_06405; acetyl-CoA acyltransferase: fadA, fadI.

Further reactions:
  (S)-3-Hydroxybutanoyl-CoA <=> (R)-3-Hydroxybutanoyl-CoA (R03276, EC 5.1.2.3). Catalysed by 3-hydroxyacyl-CoA dehydrogenase / enoyl-CoA hydratase / 3-hydroxybutyryl-CoA epimerase: fadJ; 3-hydroxyacyl-CoA dehydrogenase / enoyl-CoA hydratase / 3-hydroxybutyryl-CoA epimerase / enoyl-CoA isomerase: fadB.
  Acyl-carrier protein + Long-chain fatty acid <=> Long-chain acyl-[acyl-carrier protein]. ATP + Long-chain fatty acid + Acyl-carrier protein <=> AMP + Diphosphate + Long-chain acyl-[acyl-carrier protein] (R01406, EC 6.2.1.20). Catalysed by acyl-[acyl-carrier-protein]-phospholipid O-acyltransferase / long-chain-fatty-acid--[acyl-carrier-protein] ligase: aas (LW347_17535).
  cis,cis-3,6-Dodecadienoyl-CoA <=> trans,cis-Lauro-2,6-dienoyl-CoA (R04756, EC 5.3.3.8). Catalysed by 3-hydroxyacyl-CoA dehydrogenase / enoyl-CoA hydratase / 3-hydroxybutyryl-CoA epimerase / enoyl-CoA isomerase: fadB.
  Primary alcohol <=> Aldehyde. Primary alcohol + NAD+ <=> Aldehyde + NADH + H+ (R00623, EC 1.1.1.1). Catalysed by S-(hydroxymethyl)glutathione dehydrogenase / alcohol dehydrogenase: LW347_08710; acetaldehyde dehydrogenase / alcohol dehydrogenase: adhE (LW347_10385); alcohol dehydrogenase, propanol-preferring: adhP (LW347_15205).

Modules complete in this genome:
  beta-Oxidation (M00087)
